1,2-propanediol degradation in Haploplasma axanthum

Class: Polyol metabolism. Proteins placed by automatic annotation (unreviewed entries).

Member: phosphate propanoyltransferase (EC 2.3.1.222). Genes: pduL (NCTC10138_00124, A0A449BBG6)
  propanoyl-CoA + phosphate = propanoyl phosphate + CoA [RHEA:28046]
